Glycolysis in Alistipes shahii WAL 8301

Class: Carbohydrate degradation. Proteins placed by automatic annotation (unreviewed entries).

Sub-pathway: D-glyceraldehyde 3-phosphate and glycerone phosphate from D-glucose
Step 2 of 4: glucose-6-phosphate isomerase (EC 5.3.1.9). Genes: pgi (AL1_21660, D4INE6)
  alpha-D-glucose 6-phosphate = beta-D-fructose 6-phosphate [RHEA:11816]
Step 3 of 4: diphosphate--fructose-6-phosphate 1-phosphotransferase (EC 2.7.1.90). Genes: AL1_03080 (D4IJ81)
  beta-D-fructose 6-phosphate + diphosphate = beta-D-fructose 1,6-bisphosphate + phosphate + H(+) [RHEA:13613]
Step 3 of 4: 6-phosphofructokinase (EC 2.7.1.11). Genes: pfkA (AL1_31890, D4IQP7)
  beta-D-fructose 6-phosphate + ATP = beta-D-fructose 1,6-bisphosphate + ADP + H(+) [RHEA:16109]

Sub-pathway: D-glyceraldehyde 3-phosphate from glycerone phosphate
Step 1 of 1: triose-phosphate isomerase (EC 5.3.1.1). Genes: tpiA (AL1_18110, D4IMM0)
  D-glyceraldehyde 3-phosphate = dihydroxyacetone phosphate [RHEA:18585]

Sub-pathway: pyruvate from D-glyceraldehyde 3-phosphate
Step 2 of 5: phosphoglycerate kinase (EC 2.7.2.3). Genes: pgk (AL1_15750, D4IM20)
  (2R)-3-phosphoglycerate + ATP = (2R)-3-phospho-glyceroyl phosphate + ADP [RHEA:14801]
Step 3 of 5: phosphoglycerate mutase (2,3-diphosphoglycerate-dependent) (EC 5.4.2.11); phosphoglycerate mutase (2,3-diphosphoglycerate-independent) (EC 5.4.2.12). Genes: gpmI (AL1_03860, D4IJD8), gpmA (AL1_06560, D4IK02)
  (2R)-2-phosphoglycerate = (2R)-3-phosphoglycerate [RHEA:15901]
Step 4 of 5: phosphopyruvate hydratase (EC 4.2.1.11). Genes: eno (AL1_23010, D4INP9)
  (2R)-2-phosphoglycerate = phosphoenolpyruvate + H2O [RHEA:10164]
Step 5 of 5: pyruvate kinase (EC 2.7.1.40). Genes: AL1_14040 (D4ILP5)
  pyruvate + ATP = phosphoenolpyruvate + ADP + H(+) [RHEA:18157]
